Pathway: Selenocompound metabolism - Euwallacea similis
KEGG pathway esim00450
Organism: Euwallacea similis (Eukaryotes > Animals > Insects > Coleoptera)
Genes are placed on KEGG's reference pathway by orthology. The organism may not use every step.
Class: Metabolism > Metabolism of other amino acids

[Reactions]
  Hydrogen selenide => Selenophosphoric acid. ATP + Hydrogen selenide + H2O <=> AMP + Selenophosphoric acid + Orthophosphate (R03595, EC 2.7.9.3). Catalysed by selenide, water dikinase: Sps1 (136411099).
  Selenate => Adenylyl selenate. ATP + Selenate <=> Diphosphate + Adenylyl selenate (R04929, EC 2.7.7.4). Catalysed by 3'-phosphoadenosine 5'-phosphosulfate synthase: 136413917, 136418162.
  Se-Methyl-L-selenocysteine => Methaneselenol. Se-Methyl-L-selenocysteine + H2O <=> Pyruvate + Ammonia + Methaneselenol (R09366, EC 4.4.1.1, 4.4.1.13). Catalysed by kynurenine---oxoglutarate transaminase / cysteine-S-conjugate beta-lyase / glutamine---phenylpyruvate transaminase: Kyat (136410393); cystathionine gamma-lyase: Cth (136416711).
  Se-Methyl-L-selenocysteine => Methylselenopyruvate. Se-Methyl-L-selenocysteine + 4-Methylthio-2-oxobutanoic acid <=> Methylselenopyruvate + L-Methionine (R09373, EC 2.6.1.-). Catalysed by kynurenine---oxoglutarate transaminase / cysteine-S-conjugate beta-lyase / glutamine---phenylpyruvate transaminase: Kyat.
  L-Selenocystathionine => Selenohomocysteine. L-Selenocystathionine + H2O <=> Selenohomocysteine + Ammonia + Pyruvate (R04941, EC 4.4.1.13). Catalysed by kynurenine---oxoglutarate transaminase / cysteine-S-conjugate beta-lyase / glutamine---phenylpyruvate transaminase: Kyat.
  L-Selenomethionine => Methaneselenol. L-Selenomethionine + H2O <=> Methaneselenol + Ammonia + 2-Oxobutanoate (R04770, EC 4.4.1.1). Catalysed by cystathionine gamma-lyase: Cth.
  L-Selenomethionine => Selenomethionyl-tRNA(Met). ATP + L-Selenomethionine + tRNA(Met) <=> AMP + Diphosphate + Selenomethionyl-tRNA(Met) (R04773, EC 6.1.1.10). Catalysed by methionyl-tRNA synthetase: MetRS-m (136410006), MetRS (136420114).
  Selenite => Hydrogen selenide. Hydrogen selenide + 3 NADP+ + 3 H2O <=> Selenite + 3 NADPH + 5 H+ (R03596, EC 1.8.1.9). Catalysed by thioredoxin reductase (NADPH): 136412518; thioredoxin reductase (NADPH): Trxr1 (136413657).
  Methylselenic acid => Methaneselenol. 2 NADPH + 2 H+ + Methylselenic acid <=> 2 NADP+ + 2 H2O + Methaneselenol (R09372, EC 1.8.1.9). Catalysed by thioredoxin reductase (NADPH): 136412518; thioredoxin reductase (NADPH): Trxr1.
